Oidiodendron maius Zn (Oidma1)

Carbohydrate-active enzymes of this genome, by CAZy family (JGI protein ids).
Taxonomy ID: 913774
Lineage: cellular organisms; Eukaryota; Opisthokonta; Fungi; Dikarya; Ascomycota; saccharomyceta; Pezizomycotina; leotiomyceta; sordariomyceta; Leotiomycetes; Leotiomycetes incertae sedis; Myxotrichaceae; Oidiodendron; Oidiodendron maius
PMID: 25706625, 29315638
Glycoside Hydrolases (GH) in 522 proteins; GlycosylTransferases (GT) in 132 proteins; Polysaccharide Lyases (PL) in 19 proteins; Carbohydrate Esterases (CE) in 39 proteins; Auxiliary Activitys (AA) in 73 proteins; Carbohydrate-Binding Modules (CBM) in 89 proteins

GH1 (13): 49396; 101066; 39781; 118438; 40724; 146130; 134432; 106685; 45665; 45968; 27249; 185111; 44435
GH2 (19): 110339; 51304; 144046; 53067; 41359; 163338; 166450; 203631; 168674; 45693; 95303; 61221; 173052; 35507; 46297; 99428; 27208; 105091; 138408
GH3 (34): 170232; 22579; 37910; 100650; 189709; 154796; 176784; 177041; 120066; 27413; 40823; 53733; 124709; 55323; 165793; 42904; 181526; 182713; 169483; 59046; 59805; 60563; 172670; 46026; 46098; 173105; 192851; 51072; 26049; 196202; 167498; 105444; 131178; 62330
GH3+CBM6 (1): 45679
GH5 (16): 99805; 141089; 109067; 39485; 144402; 86239; 163756; 123206; 104409; 42758; 146919; 43459; 131700; 132568; 162682; 128545
GH7 (5): 186324; 145458; 40995; 41633; 68785
GH7+CBM1 (3): 162589; 44477; 207711
GH10 (1): 153189
GH10+CBM1 (1): 177772
GH11 (7): 30255; 160684; 132485; 132732; 33974; 45873; 75214
GH11+CBM1 (1): 136854
GH12 (7): 111131; 180945; 45868; 137846; 139517; 118298; 118722
GH13 (4): 109243; 174803; 56135; 44059
GH13+GH133 (1): 158893
GH15 (2): 21704; 114486
GH15+CBM20 (2): 195110; 164461
GH16 (15): 176386; 110144; 48604; 110721; 189247; 178996; 41358; 104580; 128922; 130171; 45274; 108989; 16636; 141318; 114532
GH17 (6): 174800; 176314; 101087; 143588; 52672; 89471
GH18 (19): 22654; 174791; 178807; 195987; 103522; 122321; 145249; 71382; 55968; 147704; 33840; 183989; 46162; 149742; 46380; 103495; 46392; 88155; 134247
GH18+CBM1 (3): 170294; 62428; 125775
GH18+CBM19 (1): 45561
GH20 (4): 115220; 119875; 164297; 146274
GH23 (1): 113999
GH24 (5): 156747; 128526; 133859; 148852; 34939
GH25 (2): 187693; 142020
GH27 (18): 140891; 38657; 118330; 165868; 43401; 169035; 58380; 205025; 131848; 44884; 33959; 206728; 45866; 45915; 184642; 149704; 33911; 131299
GH27+CBM35 (1): 40679
GH27+CBMnc (2): 102314; 147918
GH28 (24): 192500; 36793; 38130; 51454; 160847; 103475; 197498; 54342; 164838; 165843; 42921; 181412; 43166; 105058; 182233; 130140; 171303; 206396; 106780; 45860; 138053; 138411; 141070; 153563
GH29 (6): 178690; 44305; 183852; 135743; 64999; 45962
GH30 (7): 118305; 40785; 124015; 55289; 45038; 100157; 52583
GH31 (13): 151498; 141398; 178920; 123998; 180943; 200535; 166210; 128567; 105684; 135385; 61231; 23774; 24480
GH32 (1): 60741
GH32+CBM38+CBM38+GH32+GH32 (1): 30421
GH33 (1): 47159
GH35 (10): 194787; 153575; 178637; 161178; 180524; 42738; 147917; 105855; 35497; 137484
GH36 (4): 162581; 45161; 171443; 60900
GH37 (1): 113382
GH38 (3): 159057; 115949; 44291
GH39 (5): 27294; 45759; 106023; 137498; 61414
GH43 (5): 151330; 119965; 161033; 40564; 178897
GH43+CBM35 (2): 134077; 56240
GH43+CBM6+CBM1 (1): 40619
GH43+CBM91 (6): 167118; 136235; 136267; 61235; 178868; 202613
GH43+CBM91+CBM1 (1): 115940
GH43+CBMnc (1): 114449
GH45 (2): 55320; 175000
GH45+CBM1 (2): 43493; 43696
GH47 (13): 36968; 159219; 120637; 103494; 66334; 147377; 204229; 36594; 48169; 158381; 52394; 42573; 168966
GH49 (1): 140955
GH51 (9): 175463; 100467; 153891; 128280; 183906; 45859; 37999; 157690; 54722
GH53 (2): 195967; 27953
GH54 (3): 95821; 60896; 60897
GH54+CBM1 (1): 137143
GH54+CBM42 (2): 116232; 207352
GH55 (19): 47512; 191949; 25896; 27352; 119351; 165208; 165921; 105074; 128770; 183060; 33046; 132615; 135028; 172118; 61303; 185520; 42865; 183179; 76002
GH62 (2): 136752; 136668
GH63 (2): 132564; 33904
GH64 (6): 121200; 43134; 147363; 203677; 133368; 35487
GH65 (1): 155498
GH65+CBMnc (2): 42475; 200885
GH67 (1): 206094
GH71 (3): 43351; 193184; 20401
GH71+CBM24+CBM24 (3): 123561; 179926; 71044
GH72 (5): 175018; 189316; 118377; 179051; 180316
GH72+CBM43 (3): 122750; 202143; 203466
GH74+CBM1 (1): 125957
GH75 (3): 51487; 163323; 136876
GH76 (12): 187440; 190433; 101179; 197365; 54203; 163781; 123128; 43540; 182937; 148304; 106390; 106744
GH78 (15): 153284; 160434; 40661; 195587; 162553; 145377; 42862; 167598; 169314; 204421; 45050; 34032; 59806; 106859; 173061
GH79 (17): 175371; 52584; 41396; 121163; 132520; 59518; 59823; 69098; 172710; 106850; 61243; 61514; 46595; 52569; 42864; 63491; 59521
GH81 (1): 177231
GH81+CBM92 (1): 37889
GH88 (4): 52971; 166683; 43397; 44344
GH89 (2): 154107; 195455
GH92 (9): 151112; 100138; 191280; 101987; 131060; 169465; 33373; 44933; 136431
GH93 (5): 53084; 103719; 76726; 46028; 182160
GH95 (8): 178626; 160422; 43537; 44927; 148849; 60966; 46273; 61943
GH105 (3): 78894; 116174; 183495
GH114 (1): 102938
GH115 (2): 116270; 43727
GH125 (3): 103402; 124863; 172802
GH127 (2): 106022; 180611
GH128 (6): 25653; 165136; 29660; 106248; 55558; 19864
GH130 (1): 139866
GH131+CBM1 (1): 112002
GH132 (2): 37668; 50593
GH135 (5): 115367; 178042; 158030; 184471; 48997
GH136 (2): 57020; 177063
GH139 (1): 136941
GH140 (1): 126636
GH141 (2): 136490; 127477
GH142+CBMnc (1): 192978
GH152 (1): 65432
GH154 (4): 148476; 148024; 146712; 52970
GH162 (1): 39783
GH184 (1): 119186
GH195 (1): 58944
GHnc (17): 178469; 125396; 165853; 104955; 105296; 44099; 74491; 59757; 139049; 173920; 23665; 124420; 170104; 91909; 179013; 106025; 32137
GT1 (16): 107816; 118711; 102721; 103632; 103828; 42243; 168578; 45011; 106446; 60491; 136998; 175344; 142155; 127431; 65034; 173452
GT2 (20): 37266; 101208; 176920; 117112; 143104; 159360; 103540; 104207; 124654; 165060; 165502; 166988; 43441; 57630; 205057; 106093; 171357; 45745; 138610; 101505
GT3 (1): 181011
GT4 (7): 39671; 116995; 198819; 29638; 45210; 52281; 34027
GT8 (9): 102622; 40492; 29678; 42460; 46586; 46694; 189702; 139307; 147909
GT15 (3): 157362; 104223; 165778
GT17 (1): 77787
GT20 (4): 158942; 123853; 105577; 143038
GT21 (1): 53131
GT22 (4): 175241; 49740; 102172; 177010
GT24 (1): 197832
GT31 (4): 99824; 45150; 17020; 196278
GT32 (13): 77006; 47885; 116319; 163456; 33715; 65410; 16061; 76466; 141807; 39748; 19594; 46294; 71161
GT33 (1): 100252
GT34 (2): 188934; 202615
GT35 (1): 187869
GT39 (3): 151471; 166486; 57186
GT41 (1): 154829
GT48 (3): 54113; 75771; 172631
GT50 (1): 162510
GT57 (2): 120705; 167932
GT58 (1): 199618
GT59 (1): 16529
GT61 (1): 192894
GT62 (3): 114176; 194371; 164472
GT66 (1): 202852
GT69 (2): 20425; 196122
GT71 (4): 119299; 182675; 183155; 19849
GT76 (1): 183102
GT90 (3): 101015; 40291; 54263
GTnc (17): 153349; 189396; 154408; 25021; 101998; 160832; 180396; 164783; 167588; 148466; 139715; 199656; 202728; 77305; 48987; 49781; 23206
PL1 (3): 139481; 77464; 144959
PL4 (2): 170702; 106160
PL7 (6): 47822; 55313; 106053; 136905; 174312; 102894
PL20 (1): 104957
PL27 (1): 165298
PL33 (1): 148027
PL38 (4): 40794; 160854; 160332; 59998
PL42 (1): 192117
CE1 (2): 129174; 108092
CE1+CBM1 (2): 136456; 136683
CE3 (1): 63052
CE4 (2): 167041; 186413
CE5 (5): 50893; 29096; 131913; 135437; 61251
CE5+CBM1 (1): 41539
CE8 (5): 175811; 119098; 42920; 166781; 114786
CE9 (1): 156167
CE12 (3): 102783; 27715; 165857
CE15 (1): 44280
CE16 (5): 161181; 28278; 30408; 134336; 140732
CEnc (7): 174661; 140323; 112664; 156419; 90913; 158209; 180888
AA1 (26): 195169; 171090; 44359; 166368; 102827; 44299; 44811; 45926; 32608; 184988; 109038; 42602; 106799; 136217; 166514; 137582; 175844; 99708; 195844; 132535; 172600; 105886; 36696; 153170; 142444; 65681
AA2 (2): 108415; 159019
AA3 (22): 142947; 102060; 185179; 139312; 41385; 192777; 46824; 39576; 102837; 33657; 39340; 51372; 56305; 169501; 147832; 32525; 116513; 202363; 172355; 178291; 32606; 35190
AA5 (3): 175592; 193923; 28944
AA6 (2): 192307; 40851
AA8+AA3+CBM1 (1): 105259
AA9 (7): 100585; 49773; 54327; 30686; 130681; 65053; 132532
AA9+CBM1 (1): 158873
AA11 (2): 181089; 163464
AA12 (1): 144087
AA14 (4): 45228; 100008; 46434; 59785
CBM1 (3): 136591; 119476; 132947
CBM1+CE15 (1): 40592
CBM1+CE2 (1): 146820
CBM1+CEnc (1): 57061
CBM1+GH5 (4): 119353; 127566; 167250; 60905
CBM1+GH6 (2): 100584; 131688
CBM1+GH62 (2): 171244; 132419
CBM6+GH55 (1): 45666
CBM18+CBM18+CBM18 (1): 104721
CBM18+CBM18+GH18 (2): 42860; 68201
CBM18+CE4 (1): 87018
CBM18+GH16 (1): 198799
CBM21 (1): 111491
CBM32+AA5 (1): 40584
CBM38+GH32 (2): 177886; 45238
CBM48 (2): 38792; 134705
CBM48+GH13 (1): 166617
CBM50 (3): 65914; 64101; 207278
CBM50+CBM18+GH18 (1): 101849
CBM50+CBM50+CBM18+GH18 (1): 202083
CBM50+CBM50+CBM50 (1): 184523
CBM52 (1): 178952
CBM63 (1): 59967
CBMnc (1): 145642